NAD(+) biosynthesis in Chryseobacterium taichungense

Class: Cofactor biosynthesis. Proteins placed by automatic annotation (unreviewed entries).

Sub-pathway: iminoaspartate from L-aspartate (oxidase route)
Step 1 of 1: L-aspartate oxidase (EC 1.4.3.16). Genes: SAMN05421856_104307 (A0A1H7ZI14)
  L-aspartate + O2 = iminosuccinate + H2O2 [RHEA:25876]

Sub-pathway: nicotinate D-ribonucleotide from nicotinate
Step 1 of 1: nicotinate phosphoribosyltransferase (EC 6.3.4.21). Genes: pncB (SAMN05421856_104198, A0A1H7ZD81)
  5-phospho-alpha-D-ribose 1-diphosphate + nicotinate + ATP + H2O = nicotinate beta-D-ribonucleotide + ADP + phosphate + diphosphate [RHEA:36163]

Sub-pathway: deamido-NAD(+) from nicotinate D-ribonucleotide
Step 1 of 1: nicotinate-nucleotide adenylyltransferase (EC 2.7.7.18). Genes: nadD (SAMN05421856_104137, A0A1H7ZA58)
  nicotinate beta-D-ribonucleotide + ATP + H(+) = deamido-NAD(+) + diphosphate [RHEA:22860]

Sub-pathway: NAD(+) from deamido-NAD(+) (ammonia route)
Step 1 of 1: NAD(+) synthase (EC 6.3.1.5). Genes: SAMN05421856_101125 (A0A1H7VP19)
  deamido-NAD(+) + NH4(+) + ATP = AMP + diphosphate + NAD(+) + H(+) [RHEA:21188]

Sub-pathway: quinolinate from iminoaspartate
Step 1 of 1: quinolinate synthase (EC 2.5.1.72). Genes: nadA (SAMN05421856_101417, A0A1H7W2A5)
  iminosuccinate + dihydroxyacetone phosphate = quinolinate + phosphate + 2 H2O + H(+) [RHEA:25888]

Not placed at a step:
Other members. Genes: SAMN05421856_104308 (A0A1H7ZL00)
